One subsystem of AGORA2 Paeniclostridium sordellii R27882, a genome-scale metabolic model of Paeniclostridium sordellii R27882, version 2.01: 5 reactions and 5 genes.
Reactions are grouped by the subsystem they have in other AGORA2 strains.

1. Coproporphyrinogen Oxidase (O2 Required), EC 1.3.3.3
   Coproporphyrinogen III + 2 H+ + O2 → 2 CO2 + 2 H2O + Protoporphyrinogen IX  (cytoplasm)
   Genes: Paeniclostridium_sordellii_R27882__.RAST.CDS.228

2. glutamate-1-semialdehyde aminotransferase, EC 5.4.3.8
   L-Glutamate 1-semialdehyde ⇌ 5-Amino-4-oxopentanoate  (cytoplasm)
   Genes: Paeniclostridium_sordellii_R27882__.RAST.CDS.1117

3. Porphobilinogen Synthase, EC 4.2.1.24
   2 5-Amino-4-oxopentanoate → 2 H2O + H+ + Porphobilinogen  (cytoplasm)
   Genes: Paeniclostridium_sordellii_R27882__.RAST.CDS.1118

4. Hydroxymethylbilane Synthase, EC 2.5.1.61, 4.3.1.8
   H2O + 4 Porphobilinogen → Hydroxymethylbilane + 4 Ammonium  (cytoplasm)
   Genes: Paeniclostridium_sordellii_R27882__.RAST.CDS.1120

5. Uroporphyrinogen-Iii Synthase, EC 4.2.1.75
   Hydroxymethylbilane → H2O + Uroporphyrinogen III  (cytoplasm)
   Genes: Paeniclostridium_sordellii_R27882__.RAST.CDS.1119

Genes: Paeniclostridium_sordellii_R27882__.RAST.CDS.228, Paeniclostridium_sordellii_R27882__.RAST.CDS.1117, Paeniclostridium_sordellii_R27882__.RAST.CDS.1120, Paeniclostridium_sordellii_R27882__.RAST.CDS.1118, Paeniclostridium_sordellii_R27882__.RAST.CDS.1119

Subsystem: Heme synthesis